EMBL GEMs Mycobacterium brisbanense JCM15654: Glycerolipid metabolism
Organism: Mycobacterium brisbanense JCM15654
3 reactions and 6 genes.
The model file names no subsystems; reactions are grouped by the subsystem or pathway that their identifiers have in BiGG, VMH, KEGG or MetaCyc, so a group may be only a fragment of its pathway.

- D-Glyceraldehyde + H+ + NADPH -> Glycerol + NADP+ in the cytosol. Alcohol dehydrogenase  glycerol  NADP (EC 1.1.1.72), encoded by WP_062829607.1 or WP_062832430.1.
- ATP + Dihydroxyacetone -> ADP + Dihydroxyacetone phosphate + H+ in the cytosol. Dihydroxyacetone kinase (EC 2.7.1.29), encoded by WP_029372524.1 or WP_062830426.1.
- D-Glyceraldehyde + H2O + NAD+ -> (R)-Glycerate + 2 H+ + NADH in the cytosol. D-Glyceraldehyde dehydrogenase (EC 1.2.1.3), encoded by WP_029368457.1 or WP_062831638.1.

Genes: WP_062829607.1, WP_062832430.1, WP_029372524.1, WP_062830426.1, WP_029368457.1, WP_062831638.1